Organism: Chara braunii
Source: MapMan bin assignment (PLAZA 5.0)

Genes assigned to this bin (1):
- CBR_g38961

MapMan bin: Chromatin organisation > nucleosome remodeling > SWR1 chromatin remodeling complex > component SWC2
Identifier: 12.4.4.2
Parent bin: Chromatin organisation > nucleosome remodeling > SWR1 chromatin remodeling complex
